Viral life cycle - HIV-1 - Streptomyces davaonensis
KEGG pathway sdv03250
Organism: Streptomyces davaonensis (Prokaryotes > Bacteria > Actinomycetota > Streptomyces)
Derived from the reference map by orthology, which does not show that the pathway is active here.
Class: Genetic Information Processing > Information processing in viruses

Genes
* cypB (BN159_4489): Peptidyl-prolyl cis-trans isomerase B [K03767; EC 5.2.1.8]
